Organism: Limnospira maxima CS-328. Proteins placed by automatic annotation (unreviewed entries).

Member: ribonucleoside-diphosphate reductase (EC 1.17.4.1). Genes: AmaxDRAFT_0930 (B5VWN8)
  a 2'-deoxyribonucleoside 5'-diphosphate + [thioredoxin]-disulfide + H2O = a ribonucleoside 5'-diphosphate + [thioredoxin]-dithiol [RHEA:23252]

Pathway: DNA replication (genetic information processing) in Limnospira maxima CS-328.
